Organism: Bifidobacterium adolescentis ATCC 15703. Proteins placed by automatic annotation (unreviewed entries).

Sub-pathway: L-isoleucine from 2-oxobutanoate
Step 1 of 4: acetolactate synthase (EC 2.2.1.6). Genes: ilvN (BAD_0220, A0ZZW8), ilvB1 (BAD_0221, A0ZZW9)
  2 pyruvate + H(+) = (2S)-2-acetolactate + CO2 [RHEA:25249]
Step 2 of 4: ketol-acid reductoisomerase (NADP(+)) (EC 1.1.1.86); ketol-acid reductoisomerase [NAD(P)(+)] (EC 1.1.1.383). Genes: ilvC2 (BAD_0081, A0ZZH9), ilvC1 (BAD_0082, A0ZZI0)
  (2R)-2,3-dihydroxy-3-methylbutanoate + NADP(+) = (2S)-2-acetolactate + NADPH + H(+) [RHEA:22068]
  (2R,3R)-2,3-dihydroxy-3-methylpentanoate + NADP(+) = (S)-2-ethyl-2-hydroxy-3-oxobutanoate + NADPH + H(+) [RHEA:13493]
Step 4 of 4: branched-chain-amino-acid transaminase (EC 2.6.1.42). Genes: ilvE (BAD_0743, A1A1E1)
  L-valine + 2-oxoglutarate = 3-methyl-2-oxobutanoate + L-glutamate [RHEA:24813]
  L-isoleucine + 2-oxoglutarate = (S)-3-methyl-2-oxopentanoate + L-glutamate [RHEA:24801]
  L-leucine + 2-oxoglutarate = 4-methyl-2-oxopentanoate + L-glutamate [RHEA:18321]

Pathway: L-isoleucine biosynthesis (amino-acid biosynthesis) in Bifidobacterium adolescentis ATCC 15703.
